One subsystem of EMBL GEMs Thioclava atlantica 13D2W 2, a genome-scale metabolic model of Thioclava atlantica 13D2W 2: 22 reactions and 30 genes.
The model file names no subsystems; reactions are grouped by the subsystem or pathway that their identifiers have in BiGG, VMH, KEGG or MetaCyc, so a group may be only a fragment of its pathway.

1. Enolase, EC 4.2.1.11
   D-Glycerate 2-phosphate ⇌ H2O + Phosphoenolpyruvate  (cytosol)
   Genes: WP_038146832.1

2. Pyruvate kinase, EC 2.7.1.40
   ADP + H+ + Phosphoenolpyruvate → ATP + Pyruvate  (cytosol)
   Genes: WP_038143864.1 or WP_038144234.1

3. Pyruvate-ferredoxin oxidoreductase, EC 1.2.7.1, 1.2.7.11
   Coenzyme A + Pyruvate + 2 Oxidized ferredoxin → Acetyl-CoA + CO2 + H+ + 2 Reduced ferredoxin  (cytosol)

4. Phosphoenolpyruvate synthase, EC 2.7.9.2
   ATP + H2O + Pyruvate → AMP + 2 H+ + Phosphoenolpyruvate + Phosphate  (cytosol)
   Genes: WP_038143646.1

5. Fructose-bisphosphate aldolase, EC 4.1.2.13
   D-Fructose 1,6-bisphosphate ⇌ Dihydroxyacetone phosphate + Glyceraldehyde 3-phosphate  (cytosol)
   Genes: WP_038143834.1 or WP_038148574.1

6. Triose-phosphate isomerase, EC 5.3.1.1
   Dihydroxyacetone phosphate ⇌ Glyceraldehyde 3-phosphate  (cytosol)
   Genes: WP_038143832.1 or WP_038146208.1

7. Fructose 6-phosphate aldolase, EC 4.1.2
   D-Fructose 6-phosphate ⇌ Dihydroxyacetone + Glyceraldehyde 3-phosphate  (cytosol)

8. Glyceraldehyde-3-phosphate dehydrogenase, EC 1.2.1.59
   Glyceraldehyde 3-phosphate + Nicotinamide adenine dinucleotide + Phosphate ⇌ 3-Phospho-D-glyceroyl phosphate + H+ + Nicotinamide adenine dinucleotide - reduced  (cytosol)
   Genes: WP_038147149.1 or WP_038147154.1 or WP_038148164.1 or WP_038148575.1

9. Glyceraldehyde-3-phosphate dehydrogenase (NAD(P)+) (phosphorylating), EC 1.2.1.59
   3-Phospho-D-glyceroyl phosphate + H+ + Nicotinamide adenine dinucleotide phosphate - reduced → Glyceraldehyde 3-phosphate + Nicotinamide adenine dinucleotide phosphate + Phosphate  (cytosol)
   Genes: WP_038148164.1 or WP_038148575.1

10. Phosphoglycerate kinase, EC 2.7.2.3
   3-Phospho-D-glycerate + ATP ⇌ 3-Phospho-D-glyceroyl phosphate + ADP  (cytosol)
   Genes: WP_038143832.1

11. Fructose-bisphosphatase, EC 3.1.3.11
   D-Fructose 1,6-bisphosphate + H2O → D-Fructose 6-phosphate + Phosphate  (cytosol)
   Genes: WP_038145765.1 or WP_038147608.1 or WP_038148610.1

12. Glucose-6-phosphate isomerase, EC 5.3.1.9
   D-Glucose 6-phosphate ⇌ D-Fructose 6-phosphate  (cytosol)
   Genes: WP_038148454.1

13. Glycine-cleavage complex, EC 1.8.1.4
   Nicotinamide adenine dinucleotide + Dihydrolipolprotein → H+ + Nicotinamide adenine dinucleotide - reduced + Lipoylprotein  (cytosol)
   Genes: WP_038146554.1

14. Hexokinase (D-glucose:ATP), EC 2.7.1.2
   ATP + D-Glucose → ADP + D-Glucose 6-phosphate + H+  (cytosol)
   Genes: WP_038143956.1 or WP_038144602.1 or WP_038145310.1 or WP_038148000.1

15. PEPCK re, EC 4.1.1.32
   GTP + Oxaloacetate → CO2 + GDP + Phosphoenolpyruvate  (cytosol)
   Genes: WP_038147821.1

16. Phosphoglycerate mutase, EC 5.4.2.12
   D-Glycerate 2-phosphate ⇌ 3-Phospho-D-glycerate  (cytosol)
   Genes: WP_038145671.1 or WP_038148823.1

17. 1,4-alpha-glucan branching enzyme (glycogen -> bglycogen), EC 2.4.1.18
   Glycogen → Branching glycogen  (cytosol)
   Genes: WP_038145180.1

18. Glycogen phosphorylase, EC 2.4.1.1
   Branching glycogen + Phosphate → D-Glucose 1-phosphate  (cytosol)
   Genes: WP_081874903.1

19. Glucose-1-phosphate adenylyltransferase, EC 2.7.7.27
   ATP + D-Glucose 1-phosphate + H+ → ADPglucose + Diphosphate  (cytosol)
   Genes: WP_038145179.1 or WP_038145604.1

20. Glycogen synthase (ADPGlc), EC 2.4.1.21
   ADPglucose → ADP + Glycogen + H+  (cytosol)
   Genes: WP_038148585.1

21. Glycogen phosphorylase
   Glycogen + Phosphate → D-Glucose 1-phosphate  (cytosol)
   Genes: WP_038145180.1 or WP_081874903.1

22. Glycogen debranching enzyme (bglycogen -> glycogen), EC 2.4.1.18
   Branching glycogen → Glycogen  (cytosol)
   Genes: WP_038148584.1

Subsystem: Glycolysis / Gluconeogenesis